Arginine and proline metabolism in Prevotella heparinolytica
Subsystem of 28113.3 (emmamglass/ProbioticsAndWomensHealth), a genome-scale metabolic model of Prevotella heparinolytica. It holds 27 reactions and 24 genes.
The model file names no subsystems; reactions are grouped by the subsystem or pathway that their identifiers have in BiGG, VMH, KEGG or MetaCyc, so a group may be only a fragment of its pathway.
Gene identifiers with a prefix, such as bzg:C4H11_08775, appear to be sequence matches in KEGG and can belong to other species.

1. ARGDC, EC 4.1.1.19
   L-Arginine + H+ ⇌ Agmatine + CO2  (cytosol)
   Genes: bzg:C4H11_08775

2. AGMATINE-DEIMINASE-RXN, EC 3.5.3.12
   H2O + Agmatine → NH3 + N-Carbamoylputrescine  (cytosol)
   Genes: bhf:C3V43_03630

3. N-Carbamoylputrescine amidohydrolase, EC 3.5.1.53
   N-Carbamoylputrescine + H2O + 2 H+ → CO2 + NH3 + Putrescine  (cytosol)
   Genes: bhf:C3V43_03625

4. Acetyl-Coa:Putrescine N-Acetyltransferase, EC 2.3.1.57
   Acetyl-CoA + Putrescine → N-Acetylputrescine + CoA + H+  (cytosol)
   Genes: fno:Fnod_1206 or bhf:C3V43_03715

5. 4-Guanidinobutanamide amidohydrolase, EC 3.5.1.4
   4-Guanidinobutanamide + H2O → 4-Guanidinobutanoate + NH3  (cytosol)
   Genes: lagg:B0E33_10030

6. ACETYLGLUTKIN-RXN, EC 2.7.2.8
   N-Acetyl-L-glutamate + ATP ⇌ n-acetylglutamyl-phosphate + ADP  (cytosol)
   Genes: bzg:C4H11_08780

7. N-Acetyl-G-Glutamyl-Phosphate Reductase, Irreversible, Mitochondrial, EC 1.2.1.38
   NADPH + H+ + n-acetylglutamyl-phosphate ⇌ NADP + Phosphate + 2-Acetamido-5-oxopentanoate  (cytosol)
   Genes: bhf:C3V43_07915

8. 2-N-acetyl-L-ornithine:2-oxoglutarate 5-aminotransferase, EC 2.6.1.11
   N-Acetylornithine + 2-Oxoglutarate ⇌ 2-Acetamido-5-oxopentanoate + L-Glutamate  (cytosol)
   Genes: bhf:C3V43_07920

9. L-erythro-4-Hydroxyglutamate:2-oxoglutarate aminotransferase, EC 2.6.1.1, 2.6.1.23
   (2S,4R)-2-amino-4-hydroxypentanedioate + 2-Oxoglutarate ⇌ (2R)-2-hydroxy-4-oxopentanedioate + L-Glutamate  (cytosol)
   Genes: bzg:C4H11_04605 or tta:Theth_1270 or bhf:C3V43_14640

10. L-Glutamate 5-semialdehyde:NAD+ oxidoreductase, EC 1.2.1.88, 1.5.1.12
   H2O + NAD + L-Glutamate5-semialdehyde ⇌ NADH + L-Glutamate + 2 H+  (cytosol)
   Genes: bhf:C3V43_08695

11. ATP-L-glutamate 5-phosphotransferase, EC 2.7.2.11
   ATP + L-Glutamate ⇌ ADP + L-Glutamyl 5-phosphate  (cytosol)
   Genes: bhf:C3V43_08000

12. Glutamate-5-Semialdehyde Dehydrogenase, Glyoxysome, EC 1.2.1.41
   L-Glutamyl 5-phosphate + NADPH + H+ → L-Glutamate5-semialdehyde + NADP + Phosphate  (cytosol)
   Genes: bhf:C3V43_07995

13. carbamoyl-phosphate:N2-succinyl-L-ornithine carbamoyltransferase, EC 2.1.3.11
   N2-Succinyl-L-ornithine + Carbamoylphosphate → N-Succinyl-L-citrulline + Phosphate + H+  (cytosol)
   Genes: bhf:C3V43_07990

14. 1-pyrroline-5-carboxylate reductase, EC 1.5.1.2
   L-Proline + NADP ⇌ 1-Pyrroline-5-carboxylate + NADPH + 2 H+  (cytosol)
   Genes: bhf:C3V43_07935

15. 1-pyrroline-5-carboxylate reductase, EC 1.5.1.2
   NAD + L-Proline ⇌ NADH + 2 H+ + 1-Pyrroline-5-carboxylate  (cytosol)
   Genes: bhf:C3V43_07935

16. HPROa, EC 1.5.1.2
   trans-4-Hydroxy-L-proline + NAD ⇌ 3-Hydroxy-L-1-pyrroline-5-carboxylate + NADH + 2 H+  (cytosol)
   Genes: bhf:C3V43_07935

17. L-hydroxyproline dehydrogenase (NADP), EC 1.5.1.2
   NADP + trans-4-Hydroxy-L-proline ⇌ NADPH + 2 H+ + 3-Hydroxy-L-1-pyrroline-5-carboxylate  (cytosol)
   Genes: bhf:C3V43_07935

18. rxn05124, EC 1.4.3.-, 1.4.3.M3
   gamma-L-Glutamylputrescine + H2O + O2 → gamma-glutamyl-gamma-butyraldehyde + NH3 + H2O2  (cytosol)
   Genes: bmar:HF888_00605

19. L-erythro-4-Hydroxyglutamate:NAD+ oxidoreductase, EC 1.5.1.12, 1.5.99.8
   4-Hydroxy-L-glutamate + NADH + 2 H+ ⇌ L-4-Hydroxyglutamatesemialdehyde + H2O + NAD  (cytosol)
   Genes: bhf:C3V43_08695

20. Creatinine amidohydrolase, EC 3.5.2.10
   Creatinine + H2O ⇌ Creatine  (cytosol)
   Genes: bhf:C3V43_10325

21. Creatinine iminohydrolase, EC 3.5.4.1, 3.5.4.21
   H2O + H+ + Creatinine ⇌ N-Methylhydantoin + NH3  (cytosol)
   Genes: loki:Lokiarch_40350

22. N-acetyl-L-citrulline amidohydrolase, EC 3.5.1.16
   N-Acetyl-L-citrulline + H2O ⇌ Acetate + Citrulline  (cytosol)
   Genes: bhf:C3V43_10685

23. 2-N-acetyl-L-ornithine amidohydrolase, EC 3.5.1.14, 3.5.1.16
   H2O + N-Acetylornithine ⇌ Acetate + Ornithine  (cytosol)
   Genes: bhf:C3V43_10685

24. Ornithine Decarboxylase, EC 4.1.1.17
   Ornithine + H+ → Putrescine + CO2  (cytosol)
   Genes: nsh:GXM_10276

25. Carbamoyl-phosphate:L-ornithine carbamoyltransferase, EC 2.1.3.3
   Ornithine + Carbamoylphosphate → Phosphate + H+ + Citrulline  (cytosol)
   Genes: stq:Spith_0607

26. carboxyspermidine carboxy-lyase (spermidine-forming), EC 4.1.1.-, 4.1.1.96
   (2S)-2-amino-5-[(3-aminopropyl)amino]pentanoate + H+ → Spermidine + CO2  (cytosol)
   Genes: bhf:C3V43_02405

27. carboxynorspermidine carboxy-lyase (norspermidine-forming), EC 4.1.1.-, 4.1.1.96
   (2S)-2-amino-4-[(3-aminopropyl)amino]butanoate + H+ → Bis(3-aminopropyl)amine + CO2  (cytosol)
   Genes: bhf:C3V43_02405

Genes: nsh:GXM_10276, bzg:C4H11_08775, lagg:B0E33_10030, bzg:C4H11_08780, bhf:C3V43_07920, bhf:C3V43_03625, bhf:C3V43_07990, bzg:C4H11_04605, tta:Theth_1270, bhf:C3V43_14640, stq:Spith_0607, bhf:C3V43_07995, bhf:C3V43_07915, bhf:C3V43_07935, bmar:HF888_00605, bhf:C3V43_08695, bhf:C3V43_10325, loki:Lokiarch_40350, bhf:C3V43_10685, bhf:C3V43_03630, bhf:C3V43_08000, fno:Fnod_1206, bhf:C3V43_03715, bhf:C3V43_02405